A KEGG organism pathway
Organism: Coccinella septempunctata (seven-spotted ladybird) (Eukaryotes > Animals > Insects > Coleoptera)
Derived from the reference map by orthology, which does not show that the pathway is active here.

[Interactions and regulation (reference wiring, genes placed by orthology)]
Syb/123320456 [VAMP2] activates Syx1A/123314507 [STX1A].
Ykt6 activates the complex of Vti1b/Vti1a + 123317140 [STX8] + 123316919 [STX7].
Bet1 activates the complex of Sec22 + Membrin + 123310215 [STX5].
Sec22 activates the complex of Sec20 + Use1 + 123319225 [STX18].

[Genes]
Syx1A (123313685): syntaxin-1A-like isoform X1 [K04560]
123314507: syntaxin-like isoform X1 [K04560]
123316919: syntaxin-7 [K08488]
123316639: syntaxin-16 [K08489]
123310215: syntaxin-5 [K08490]
123319225: syntaxin-18 [K08492]
Vti1b (123313184): vesicle transport through interaction with t-SNAREs homolog 1B [K08493]
Vti1a (123317597): vesicle transport through interaction with t-SNAREs homolog 1A [K08493]
Gos28 (123320041): Golgi SNAP receptor complex member 1 [K08495]
Membrin (123311967): probable Golgi SNAP receptor complex member 2 [K08496]
Sec20 (123313710): vesicle transport protein SEC20 [K08497]
123318638: syntaxin-6 isoform X1 [K08498]
123317140: syntaxin-8 [K08501]
Bet1 (123313650): BET1 homolog [K08504]
Use1 (123315458): vesicle transport protein USE1 [K08507]
Snap29 (123320140): synaptosomal-associated protein 29 [K08509]
123320456: vesicle-associated membrane protein 2-like [K13504]
Syb (123320457): synaptobrevin-1 isoform X1 [K13504]
Vamp7 (123309413): vesicle-associated membrane protein 7 [K08515]
Ykt6 (123311068): synaptobrevin homolog YKT6 [K08516]
Sec22 (123315072): vesicle-trafficking protein SEC22b-B [K08517]

This pathway is SNARE interactions in vesicular transport - Coccinella septempunctata (seven-spotted ladybird).
KEGG pathway cset04130
Class: Genetic Information Processing > Folding, sorting and degradation
